One subsystem of EMBL GEMs Deferrisoma camini S3R1, a genome-scale metabolic model of Deferrisoma camini S3R1: 10 reactions and 1 gene.
The model file names no subsystems; reactions are grouped by the subsystem or pathway that their identifiers have in BiGG, VMH, KEGG or MetaCyc, so a group may be only a fragment of its pathway.

1. 3 Hydroxyacyl ACPCoA Transacylase
   (R)-3-Hydroxydecanoyl-[acyl-carrier protein] + Coenzyme A <-> Acyl carrier protein + (R)-Hydroxydecanoyl-CoA  (cytosol)

2. 3 Hydroxyacyl ACPCoA Transacylase
   (R)-3-Hydroxydodecanoyl-[acyl-carrier protein] + Coenzyme A <-> Acyl carrier protein + (R)-3-Hydroxydodecanoyl-CoA  (cytosol)

3. 3 Hydroxyacyl ACPCoA Transacylase
   (R)-3-Hydroxytetradecanoyl-[acyl-carrier protein] + Coenzyme A <-> Acyl carrier protein + (R)-3-hydroxytetradecanoyl-coa  (cytosol)

4. 3 Hydroxyacyl ACPCoA Transacylase
   (R)-3-Hydroxyhexanoyl-[acyl-carrier protein] + Coenzyme A <-> Acyl carrier protein + (R)-Hydroxyhexanoyl-CoA  (cytosol)

5. 3 Hydroxyacyl ACPCoA Transacylase
   (R)-3-Hydroxyoctanoyl-[acyl-carrier protein] + Coenzyme A <-> Acyl carrier protein + (R)-Hydroxyoctanoyl-CoA  (cytosol)

6. 3R  3 Hydroxyacyl CoANADP oxidoreductase, EC 1.1.1.36
   3-Oxooctanoyl-CoA + H+ + Nicotinamide adenine dinucleotide phosphate - reduced <-> Nicotinamide adenine dinucleotide phosphate + (R)-Hydroxyoctanoyl-CoA  (cytosol)
   Genes: WP_025321029.1

7. 3R  3 Hydroxyacyl CoANADP oxidoreductase, EC 1.1.1.36
   3-Oxohexanoyl-CoA + H+ + Nicotinamide adenine dinucleotide phosphate - reduced <-> Nicotinamide adenine dinucleotide phosphate + (R)-Hydroxyhexanoyl-CoA  (cytosol)
   Genes: WP_025321029.1

8. 3R  3 Hydroxyacyl CoANADP oxidoreductase, EC 1.1.1.36
   3-Oxotetradecanoyl-CoA + H+ + Nicotinamide adenine dinucleotide phosphate - reduced <-> Nicotinamide adenine dinucleotide phosphate + (R)-3-hydroxytetradecanoyl-coa  (cytosol)
   Genes: WP_025321029.1

9. R  Hydroxyacyl CoANADP oxidoreductase
   3-Oxododecanoyl-CoA + H+ + Nicotinamide adenine dinucleotide phosphate - reduced <-> Nicotinamide adenine dinucleotide phosphate + (R)-3-Hydroxydodecanoyl-CoA  (cytosol)
   Genes: WP_025321029.1

10. 3R  3 Hydroxyacyl CoANADP oxidoreductase, EC 1.1.1.36
   3-Oxodecanoyl-CoA + H+ + Nicotinamide adenine dinucleotide phosphate - reduced <-> Nicotinamide adenine dinucleotide phosphate + (R)-Hydroxydecanoyl-CoA  (cytosol)
   Genes: WP_025321029.1

Subsystem: PHAs Metabolism